Methane metabolism in unclassified Clostridiales 5 (metagenomic species pangenome msp_0356)
Subsystem of Gut microbiome atlas model msp_0356, a genome-scale metabolic model of unclassified Clostridiales 5 (metagenomic species pangenome msp_0356). It holds 7 reactions.
The model file names no subsystems; reactions are grouped by the subsystem or pathway that their identifiers have in BiGG, VMH, KEGG or MetaCyc, so a group may be only a fragment of its pathway.

- D-arabino-6-Phospho-hex-3-ulose ⇌ D-fructose-6-phosphate in the cytosol. rxn03644 (EC 5.-.-.-), no gene assigned.
- ATP + D-fructose-6-phosphate → ADP + D-fructose-1,6-bisphosphate in the cytosol. ATP:D-fructose-6-phosphate 1-phosphotransferase (EC 2.7.1.11), no gene assigned.
- H2O + D-fructose-1,6-bisphosphate → Phosphate + H+ + D-fructose-6-phosphate in the cytosol. D-Fructose-1,6-bisphosphate 1-phosphohydrolase (EC 3.1.3.11), no gene assigned.
- D-fructose-1,6-bisphosphate ⇌ Glycerone-phosphate + Glyceraldehyde3-phosphate in the cytosol. D-Fructose-1,6-bisphosphate D-glyceraldehyde-3-phosphate-lyase (EC 4.1.2.13), no gene assigned.
- Coenzyme F420 + H2 → Reduced coenzyme F420 in the cytosol. Hydrogen:(acceptor) oxidoreductase (EC 1.12.98.1), no gene assigned.
- H2O + CO + Oxidizedferredoxin ⇌ CO2 + 3 H+ + Reducedferredoxin in the cytosol. carbon-monoxide,water:ferredoxin oxidoreductase (EC 1.2.7.4), no gene assigned.
- H2O + Formylmethanofuran ⇌ Formate + Methanofuran in the cytosol. rxn07849 (EC 1.2.99.5), no gene assigned.